A KEGG organism pathway
Organism: Petaurus breviceps papuanus (sugar glider) (Eukaryotes > Animals > Mammals > other Metatheria)
Projected from a reference pathway through KEGG orthologs, so not all of it need apply to this organism.

Interactions and regulation (reference wiring, genes placed by orthology)
Dopamine activates DRD1.
Amfetamine (INN) inhibits MAOA/MAOB.
PRKCA/PRKCB/PRKCG activates SLC6A3.
SLC6A3 binds STX1A.
L-Glutamate activates GRIN1 group (GRIN1, GRIN2A, GRIN2B, GRIN2C, GRIN2D, GRIN3A, GRIN3B) and GRIA1 group (GRIA1, GRIA2, GRIA3, GRIA4).
Calcium cation binds CALM2 group (CALM2, CALML6, CALM1, CALM3, CALML4, 138165891 [CALM], 138169057 [CALM]).
CALM2 group activates CAMK2G group (CAMK2G, CAMK2B, CAMK2D, CAMK2A, CAMK4).
CAMK2G group activates CREB1 group (CREB1, ATF2, ATF4, CREB3L4, CREB3L3, CREB3L2, CREB3, CREB3L1, CREB5, ATF6B).
CREB1 group induces expression of PDYN, ARC and FOS.
Amfetamine (INN) activates TH.
Amfetamine (INN) activates CAMK2B group (CAMK2G, CAMK2B, CAMK2D, CAMK2A).
CAMK2B group activates SLC6A3.
DRD1 activates GNAS.
GNAS activates ADCY5.
ADCY5 activates 3',5'-Cyclic AMP.
3',5'-Cyclic AMP activates PRKACA/PRKACB.
PRKACA/PRKACB activates GRIA1 group, GRIN1 group and CACNA1C/CACNA1D by phosphorylation.
PPP1R1B inhibits PPP1CB/PPP1CC.
PPP1CB/PPP1CC inhibits CREB1 group by dephosphorylation.
CALM2 group activates PPP3CB group (PPP3CB, PPP3CC, PPP3CA, PPP3R1).
CREB1 group induces expression of FOSB.
FOSB represses expression of FOS.
FOSB binds SIRT1 and HDAC1/HDAC2.
SIRT1 represses expression of FOS.
HDAC1/HDAC2 represses expression of FOS.

Genes
MAOA (138144436): monoamine oxidase [K00274; EC 1.4.3.4]
MAOB (138144441): monoamine oxidase [K00274; EC 1.4.3.4]
TH (138176513): tyrosine 3-monooxygenase [K00501; EC 1.14.16.2]
DDC (138158369): aromatic-L-amino-acid/L-tryptophan decarboxylase [K01593; EC 4.1.1.28, 4.1.1.105]
CALM2 (138148815): calmodulin [K02183]
CALML6 (138153900): calmodulin [K02183]
CALM1 (138159680): calmodulin [K02183]
CALM3 (138161973): calmodulin [K02183]
138165891: calmodulin [K02183]
138169057: calmodulin [K02183]
CALML4 (138169090): calmodulin [K02183]
PRKCA (138152611): (RefSeq) protein kinase C alpha type isoform X1 [K02677; EC 2.7.11.13]
DRD1 (138172630): dopamine receptor D1 [K04144]
PRKACA (138157385): (RefSeq) cAMP-dependent protein kinase catalytic subunit alpha isoform X1 [K04345; EC 2.7.11.11]
PRKACB (138166178): (RefSeq) cAMP-dependent protein kinase catalytic subunit beta isoform X1 [K04345; EC 2.7.11.11]
PPP3CB (138146394): serine/threonine-protein phosphatase 2B catalytic subunit [K04348; EC 3.1.3.16]
PPP3CC (138152040): serine/threonine-protein phosphatase 2B catalytic subunit [K04348; EC 3.1.3.16]
PPP3CA (138169197): serine/threonine-protein phosphatase 2B catalytic subunit [K04348; EC 3.1.3.16]
ATF4 (138173010): cyclic AMP-dependent transcription factor ATF-4 [K04374]
FOS (138164434): proto-oncogene protein c-fos [K04379]
ATF2 (138146516): cyclic AMP-dependent transcription factor ATF-2 [K04450]
CAMK2G (138146407): (RefSeq) calcium\/calmodulin-dependent protein kinase type II subunit gamma isoform X1 [K04515; EC 2.7.11.17]
CAMK2B (138148979): (RefSeq) calcium\/calmodulin-dependent protein kinase type II subunit beta [K04515; EC 2.7.11.17]
CAMK2D (138166947): (RefSeq) calcium\/calmodulin-dependent protein kinase type II subunit delta isoform X1 [K04515; EC 2.7.11.17]
CAMK2A (138172775): (RefSeq) calcium\/calmodulin-dependent protein kinase type II subunit alpha isoform X1 [K04515; EC 2.7.11.17]
STX1A (138162376): syntaxin 1A [K04560]
GNAS (138149458): guanine nucleotide-binding protein G(s) subunit alpha [K04632]
CACNA1C (138165915): voltage-dependent calcium channel L type alpha-1C [K04850]
CACNA1D (138158247): voltage-dependent calcium channel L type alpha-1D [K04851]
SLC6A3 (138152533): solute carrier family 6 (neurotransmitter transporter, dopamine) member 3 [K05036]
GRIA1 (138172747): glutamate receptor 1 [K05197]
GRIA2 (138175200): glutamate receptor 2 [K05198]
GRIA3 (138150634): glutamate receptor 3 [K05199]
GRIA4 (138154684): glutamate receptor 4 [K05200]
GRIN1 (138149370): glutamate receptor ionotropic, NMDA 1 [K05208]
GRIN2A (138159387): glutamate receptor ionotropic, NMDA 2A [K05209]
GRIN2B (138171957): glutamate receptor ionotropic, NMDA 2B [K05210]
GRIN2C (138152547): glutamate receptor ionotropic, NMDA 2C [K05211]
GRIN2D (138173376): glutamate receptor ionotropic, NMDA 2D [K05212]
GRIN3A (138163160): glutamate receptor ionotropic, NMDA 3A [K05213]
GRIN3B (138172316): glutamate receptor ionotropic, NMDA 3B [K05214]
CAMK4 (138167356): (RefSeq) calcium\/calmodulin-dependent protein kinase type IV [K05869; EC 2.7.11.17]
CREB1 (138151693): cyclic AMP-responsive element-binding protein 1 [K05870]
HDAC1 (138146309): histone deacetylase 1/2 [K06067; EC 3.5.1.98]
HDAC2 (138152921): histone deacetylase 1/2 [K06067; EC 3.5.1.98]
PPP3R1 (138146829): serine/threonine-protein phosphatase 2B regulatory subunit [K06268]
PPP1CB (138149157): serine/threonine-protein phosphatase PP1 catalytic subunit [K06269; EC 3.1.3.16]
PPP1CC (138156390): serine/threonine-protein phosphatase PP1 catalytic subunit [K06269; EC 3.1.3.16]
ADCY5 (138143711): adenylate cyclase 5 [K08045; EC 4.6.1.1]
SLC18A1 (138151816): MFS transporter, DHA1 family, solute carrier family 18 (vesicular amine transporter), member A1/2 [K08155]
SLC18A2 (138169520): MFS transporter, DHA1 family, solute carrier family 18 (vesicular amine transporter), member A1/2 [K08155]
FOSB (138161944): protein FosB [K09029]
CREB5 (138161749): cyclic AMP-responsive element-binding protein 5 [K09047]
CREB3L4 (138153782): cyclic AMP-responsive element-binding protein 3 [K09048]
CREB3L3 (138160152): cyclic AMP-responsive element-binding protein 3 [K09048]
CREB3L2 (138160382): cyclic AMP-responsive element-binding protein 3 [K09048]
CREB3 (138162024): cyclic AMP-responsive element-binding protein 3 [K09048]
CREB3L1 (138163876): cyclic AMP-responsive element-binding protein 3 [K09048]
ATF6B (138150008): cyclic AMP-dependent transcription factor ATF-6 beta [K09049]
SIRT1 (138148675): NAD-dependent protein deacetylase sirtuin 1 [K11411; EC 2.3.1.286]
PPP1R1B (138150819): protein phosphatase 1 regulatory subunit 1B [K15494]
PDYN (138141830): proenkephalin B (prodynorphin) [K15840]
ARC (138155777): activity-regulated cytoskeleton-associated protein [K15867]
PRKCB (138175800): (RefSeq) protein kinase C beta type isoform X1 [K19662; EC 2.7.11.13]
PRKCG (138173391): (RefSeq) protein kinase C gamma type [K19663; EC 2.7.11.13]

This pathway is Amphetamine addiction - Petaurus breviceps papuanus (sugar glider).
KEGG pathway pbrv05031
Class: Human Diseases > Substance dependence
